Cadherin signaling - Scleropages formosus (Asian bonytongue)
KEGG pathway sfm04519
Organism: Scleropages formosus (Asian bonytongue) (Eukaryotes > Animals > Fishes > other Teleostei)
The steps and any description are KEGG's general ones. This genome's genes are matched to them by orthology.

[Interactions and regulation (reference wiring, genes placed by orthology)]
The complex of wasf1 + brk1/108936997 [C3ORF10] + cyfip1/cyfip2/108934408 [CYFIP] activates arpc5l group (arpc5l, arpc5a, arpc5b, arpc3, arpc1a, actr3b, actr2a, arpc2, 108922575 [ARPC5], 114910767 [ARPC5], 108929764 [ARPC4], 108936968 [ARPC4], 108921939 [ARPC3], 108922520 [ARPC1A_B], 108926932 [ARPC1A_B], 108927202 [ARPC1A_B], 108937245 [ARPC1A_B], 108922246 [ACTR3], 114912293 [ACTR3], 108927095 [ACTR2], 108928795 [ARPC2]).
arpc5l group activates actb group (actb, 108922513 [ACTB_G1], 108922518 [ACTB_G1], 108922540 [ACTB_G1]).
wnt16 group (wnt16, wnt4b, wnt4, wnt1, wnt2, wnt2bb, wnt3a, wnt5b, wnt5a, wnt6b, wnt7aa, wnt7ab, wnt7b, wnt8b, wnt10b, wnt11f2, wnt11, wnt9b, wnt9a, 108940247 [WNT4], 108930479 [WNT2], 108918665 [WNT3], 108931577 [WNT7], 108936772 [WNT8], 108936782 [WNT8], 108927904 [WNT10], 108928938 [WNT10]) activates the complex of lrp5 group (lrp5, 108934668 [LRP5_6], 108942571 [LRP5_6], 114910567 [LRP5_6]) + fzd10 group (fzd10, fzd2, fzd5, fzd8a, fzd1, fzd4, fzd6, 108922370 [FZD9_10], 108924746 [FZD9_10], 108937573 [FZD5_8], 108923450 [FZD3], 108920665 [FZD1_7], 108933852 [FZD1_7]).
The complex of lrp5 group + fzd10 group activates dvl2/108933485 [DVL]/108938239 [DVL].
dvl2/108933485 [DVL]/108938239 [DVL] inhibits the complex of gsk3ba/108920063 [GSK3B] + axin2/108936851 [AXIN2] + apc/apc2/108938110 [APC].
cdh5 group (cdh5, cdh7a, cdh8, cdh11, cdh12, cdh13, cdh15, cdh16, cdh17, cdh18, cdh20, cdh26.1, cdh26.2, cdh23, cdh22, cdh31, 108931848 [CDH2], 108937722 [CDH2], 108936528 [CDH4], 108936988 [CDH4], 108923313 [CDH6], 108927709 [CDH6], 108942200 [CDH7], 108926262 [CDH8], 108927648 [CDH10], 108926185 [CDH11], 114909794 [CDH11], 108923312 [CDH20], 108936328 [CDH26], 108934563 [CDH1], 114911890 [CDH1]) dissociates from ctnnd2/108933734 [CTNND2] and ctnnb1/108927865 [CTNNB1].
ctnnd2/108933734 [CTNND2] inhibits rhocb group (rhocb, rhoab, 108918464 [RHOA], 108930482 [RHOA], 108933842 [RHOA], 108939298 [RHOA]).
rhocb group activates rock1/rock2a/108929341 [ROCK2].
rock1/rock2a/108929341 [ROCK2] indirectly activates chuk group (chuk, ikbkb, ikbkg, 108939062 [IKBKG]).
chuk group activates nfkbiab/108923979 [NFKBIA] by phosphorylation.
nfkbiab/108923979 [NFKBIA] dissociates from the complex of nfkb1/108930913 [NFKB1] + rela.
ctnnb1/108927865 [CTNNB1] indirectly activates ctnnb1/108927865 [CTNNB1].
ctnnb1/108927865 [CTNNB1] dissociates from ctnna2/ctnna1/108926137 [CTNNA].
ctnnb1/108927865 [CTNNB1] activates the complex of tcf7l2 group (tcf7l2, tcf7l1a, tcf7l1b, 108929645 [TCF7], 108932732 [TCF7L2]) + ep300b group (ep300b, crebbpb, ep300a, 108930203 [EP300]).
ctnna2/ctnna1/108926137 [CTNNA] inhibits chuk group.
gsk3ba/108920063 [GSK3B] inhibits ctnnb1/108927865 [CTNNB1] by phosphorylation.
The complex of 108925319 [PCDHA]/108934193 [PCDHA] + 108925239 [PCDHGC] group (108925239 [PCDHGC], 108925318 [PCDHGC], 108934196 [PCDHGC], 114912122 [PCDHGC]) inhibits ptk2bb/ptk2ba and ptk2aa/108940645 [PTK2].
ptk2bb/ptk2ba inhibits rac1/rac3/108933523 [RAC1].
ptk2bb/ptk2ba inhibits gsk3ba/108920063 [GSK3B] by phosphorylation.
rac1/rac3/108933523 [RAC1] activates wasf1.
108925239 [PCDHGC] group indirectly activates axin2/108936851 [AXIN2].
axin2/108936851 [AXIN2] activates the complex of gsk3ba/108920063 [GSK3B] + apc/apc2/108938110 [APC] + csnk1a1.
108925239 [PCDHGC] group inhibits ctnnb1/108927865 [CTNNB1].
ppp1r1b/108941598 [PPP1R1B] inhibits ppp1cc group (ppp1cc, ppp1caa, 108919391 [PPP1C], 108921956 [PPP1C], 108922004 [PPP1C], 108929319 [PPP1C], 108934323 [PPP1C]).
cdh5 group binds ctnnb1/108927865 [CTNNB1], 108918758 [JUP] and ctnnd2/108933734 [CTNND2].
cdh5 group activates egfra/erbb2/108922533 [ERBB2], fgfr1b/fgfr1a, met/108918795 [MET], flt4/kdr, igf1ra/108941092 [IGF1R] and pdgfra/pdgfrb.
ctnnd2/108933734 [CTNND2] activates arhgap35a/108934386 [ARHGAP35].
arhgap35a/108934386 [ARHGAP35] inhibits rhocb group.
108918758 [JUP] binds ctnna2/ctnna1/108926137 [CTNNA].
ctnna2/ctnna1/108926137 [CTNNA] binds wtip group (wtip, limd1, 108930938 [AJUBA], 114911947 [AJUBA]), actb group and fmn1 group (fmn1, afdna, lima1a, actn1, actn4, 108918053 [VCL], 108939667 [VCL], 108924087 [ACTN1_4]).
ctnna2/ctnna1/108926137 [CTNNA] activates wwc1.
wtip group indirectly activates the complex of tead3a/108931409 [TEAD]/108934637 [TEAD] + yap1/wwtr1/108921445 [WWTR1].
wtip group inhibits lats2/lats1.
lats2/lats1 inhibits the complex of tead3a/108931409 [TEAD]/108934637 [TEAD] + yap1/wwtr1/108921445 [WWTR1] by phosphorylation.
fmn1 group binds actb group.
ctnnb1/108927865 [CTNNB1] binds ctnna2/ctnna1/108926137 [CTNNA].
wwc1 activates lats2/lats1.
The complex of sav1 + stk3 activates lats2/lats1 by phosphorylation.
pcdh7b group (pcdh7b, pcdh20l, pcdh1b, pcdh11, pcdh9, 108918283 [PCDHD1], 108929120 [PCDHD1], 108934241 [PCDHD1], 108942365 [PCDHD1]) inhibits ppp1cc group and ctnnb1/108927865 [CTNNB1].
pcdh19 group (pcdh19, pcdh12, pcdh10a, pcdh10b, pcdh8.2, pcdh8.1, 108918303 [PCDH12_17_18], 108925503 [PCDH12_17_18], 108925680 [PCDH12_17_18], 108927839 [PCDH12_17_18], 108928521 [PCDH12_17_18], 108930750 [PCDH12_17_18], 108931007 [PCDH12_17_18]) indirectly activates the complex of gsk3ba/108920063 [GSK3B] + apc/apc2/108938110 [APC] + csnk1a1.
pcdh19 group activates taok1b group (taok1b, taok3a, taok1a, taok2b, taok2a).
pcdh19 group binds cdh11 group (cdh11, 108931848 [CDH2], 108937722 [CDH2], 108926185 [CDH11], 114909794 [CDH11]).
taok1b group activates map2k3/108941534 [MAP2K3] by phosphorylation.
map2k3/108941534 [MAP2K3] activates mapk13 group (mapk13, mapk11, mapk12a, 108938227 [P38], 108939429 [P38]) by phosphorylation.
mapk13 group activates the complex of 108931848 [CDH2]/108937722 [CDH2] + pcdh19 group + taok1b group.
egfra/erbb2/108922533 [ERBB2] indirectly activates rras2 group (rras2, rras, hrasb, hrasa, kras, nras, 108934552 [RRAS2], 108941969 [MRAS], 108933921 [KRAS], 108941738 [KRAS], 114909046 [KRAS]).
rras2 group activates raf1a/raf1b.
raf1a/raf1b activates map2k1/map2k2a/map2k2 by phosphorylation.
map2k1/map2k2a/map2k2 activates mapk1/mapk3/108933025 [ERK] by phosphorylation.
pcdh19 group binds 108931848 [CDH2]/108937722 [CDH2] and the complex of wasf1 + brk1/108936997 [C3ORF10] + cyfip1/cyfip2/108934408 [CYFIP].
The complex of wasf1 + brk1/108936997 [C3ORF10] + cyfip1/cyfip2/108934408 [CYFIP] activates arpc5l group.
actb group indirectly activates 108931848 [CDH2]/108937722 [CDH2] and gabra6a group (gabra6a, gabra1, gabra6b, gabrd, gabrb4, 108920311 [GABRR], 108920432 [GABRB], 108938825 [GABRB], 108940431 [GABRP]).
pcdh19 group binds gabra6a group.
erbin inhibits shoc2.
shoc2 activates rras2 group.
108938168 [PKP1] inhibits the complex of ywhaz group (ywhaz, ywhaqb, ywhaba, ywhaqa, ywhae1, ywhag1, ywhah, 108930462 [YWHAB_Q_Z], 108940674 [YWHAB_Q_Z], 108921680 [YWHAE], 108938343 [YWHAG_H]) + yap1/wwtr1/108921445 [WWTR1].
pkp2 indirectly activates yap1/wwtr1/108921445 [WWTR1].
pcdh15b/108932723 [PCDH15] binds cdh23.
cdh23 binds ush1c/ush1ga/ush1gb.
ush1c/ush1ga/ush1gb binds myo1d group (myo1d, myo1f, myo1ea, myo1b, myo1g, myo1ha, myo1hb, myo1c, myo1eb, myo7aa, 108921668 [MYO1], 108922323 [MYO1], 108931144 [MYO1], 108938894 [MYO1], 108921292 [MYO7A]).
cdh23 binds pcdh15b/108932723 [PCDH15].
pcdh15b/108932723 [PCDH15] binds the complex of lhfpl6 group (lhfpl6, lhfpl2a, lhfpl4b, lhfpl5a, 108918345 [LHFPL], 108918648 [LHFPL], 108931218 [LHFPL], 108931374 [LHFPL], 108938576 [LHFPL], 108939217 [LHFPL], 108941472 [LHFPL]) + tmie/108931677 [TMIE] + tmc4 group (tmc4, tmc5, tmc6b, tmc8, tmc2a, tmc2b, tmc1, tmc3, 108922517 [TMC], 108942001 [TMC]) + cib2/108942088 [CIB2].
wnt16 group activates the complex of lrp5 group + fzd10 group.
The complex of lrp5 group + fzd10 group indirectly activates ctnnb1/108927865 [CTNNB1].
ctnnb1/108927865 [CTNNB1] activates the complex of tcf7l2 group + ep300b group.
The complex of 108931669 [DSG2] group (108931669 [DSG2], 108931679 [DSG2], 108931689 [DSG2], 108937593 [DSG2], 114909177 [DSG2]) + dsc2l/108937527 [DSC2] binds the complex of pkp2/108940919 [PKP3]/108938168 [PKP1] + 108918758 [JUP].
The complex of 108931669 [DSG2] group + dsc2l/108937527 [DSC2] indirectly activates gja1b/108934527 [GJA1] and scn3b group (scn3b, scn1ba, scn2b, scn4ba, 108936061 [SCN3B], 108919108 [SCN1B], 108933392 [SCN1B], 108934289 [SCN4B], 108927986 [SCN5A], 108931972 [SCN5A]).
The complex of pkp2/108940919 [PKP3]/108938168 [PKP1] + 108918758 [JUP] binds krt18a.1 group (krt18a.1, desmb, vim, 108925406 [KRT1], 108941076 [KRT1], 108941077 [KRT1], 108929493 [VIM], 108939023 [VIM]).
108918758 [JUP] inhibits ctnnb1/108927865 [CTNNB1].
dchs2/dchs1b/108941801 [DCHS1_2] binds fat4.
fat4 binds amotl1, the complex of mpdz/108925694 [MPDZ] + pals1a/pals1b and rere/108928239 [RERE].
celsr3/celsr2/celsr1a binds the complex of celsr3/celsr2/celsr1a + vangl1/vangl2/108937500 [VANGL].
fat2/fat1a/fat3a binds rere/108928239 [RERE], cyfip1 group (cyfip1, cyfip2, brk1, wasf1, 108934408 [CYFIP], 108936997 [C3ORF10]) and evla/enah/vaspb.
vangl1/vangl2/108937500 [VANGL] activates prickle3 group (prickle3, prickle2b, prickle1a, 108939431 [PRICKLE], 108942445 [PRICKLE]).
wnt5b group (wnt5b, wnt5a, wnt11f2, wnt11) activates the complex of celsr3/celsr2/celsr1a + fzd10 group.
The complex of celsr3/celsr2/celsr1a + fzd10 group activates the complex of dvl2/108933485 [DVL]/108938239 [DVL] + ankrd6b/108921258 [ANKRD6].
The complex of dvl2/108933485 [DVL]/108938239 [DVL] + ankrd6b/108921258 [ANKRD6] activates 108930785 [DAAM].
The complex of dvl2/108933485 [DVL]/108938239 [DVL] + ankrd6b/108921258 [ANKRD6] indirectly activates rac1/rac3/108933523 [RAC1].
108930785 [DAAM] dissociates from rhocb group.
rhocb group indirectly activates mapk8a group (mapk8a, mapk8b, mapk10, mapk9, 108934371 [JNK]).
rac1/rac3/108933523 [RAC1] indirectly activates mapk8a group.

[Genes]
wnt2 (108918688): protein Wnt-2-like [K00182]
wnt2bb (108928039): protein Wnt-2b [K00182]
108930479: protein Wnt-2b-A-like [K00182]
108918665: proto-oncogene Wnt-3 [K00312]
wnt3a (108937488): protein Wnt-3a isoform X2 [K00312]
wnt4b (108922120): protein Wnt-4-like [K00408]
wnt4 (108938187): protein Wnt-4a [K00408]
108940247: protein Wnt-4a-like [K00408]
wnt5b (108920949): protein Wnt-5b [K00444]
wnt5a (108925614): protein Wnt-5a [K00444]
wnt6b (108927964): protein Wnt-6 isoform X1 [K00445]
wnt7aa (108923316): protein Wnt-7a [K00572]
wnt7ab (108925526): protein Wnt-7a-like [K00572]
108931577: protein Wnt-7b-like isoform X1 [K00572]
wnt7b (108935883): protein Wnt-7b isoform X1 [K00572]
108936772: protein Wnt-8a-like [K00714]
108936782: protein Wnt-8a-like [K00714]
wnt8b (108939597): protein Wnt-8b [K00714]
wnt9b (108928149): protein Wnt-9b [K01064]
wnt9a (108937634): protein Wnt-9a [K01064]
108927904: protein Wnt-10a [K01357]
108928938: protein Wnt-10a [K01357]
wnt10b (108939189): protein Wnt-10b [K01357]
wnt11f2 (108931012): protein Wnt-11b-like [K01384]
wnt11 (108936094): protein Wnt-11 [K01384]
wnt16 (108920795): protein Wnt-16 [K01558]
apc (108925092): adenomatous polyposis coli protein isoform X1 [K02085]
apc2 (108930605): adenomatous polyposis coli protein 2 [K02085]
108938110: adenomatous polyposis coli protein-like isoform X1 [K02085]
108927865: catenin beta 1 [K02105]
ctnnb1 (108940690): catenin beta 1 [K02105]
fzd2 (108941692): frizzled 2 [K02235]
108923450: frizzled-3-like isoform X1 [K02329]
dvl2 (108918672): segment polarity protein dishevelled homolog DVL-2 [K02353]
108933485: segment polarity protein dishevelled homolog DVL-1-like isoform X1 [K02353]
108938239: segment polarity protein dishevelled homolog DVL-1-like isoform X1 [K02353]
fzd4 (108932229): frizzled-4 [K02354]
fzd5 (108922274): frizzled 5/8 [K02375]
fzd8a (108927628): frizzled 5/8 [K02375]
108937573: frizzled 5/8 [K02375]
fzd6 (108940482): frizzled 6 [K02376]
108920665: frizzled-7-A-like [K02432]
fzd1 (108933334): frizzled-1 [K02432]
108933852: frizzled-1-like [K02432]
nfkb1 (108920826): nuclear factor NF-kappa-B p105 subunit [K02580]
108930913: nuclear factor NF-kappa-B p105 subunit [K02580]
108929645: transcription factor 7-like 2 isoform X1 [K02620]
hrasb (108934636): GTPase HRas isoform X1 [K02833]
hrasa (108942359): GTPase HRas [K02833]
fzd10 (108921834): frizzled-10 [K02842]
108922370: frizzled-9 [K02842]
108924746: frizzled-9-like [K02842]
108934668: low-density lipoprotein receptor-related protein 5-like isoform X1 [K03068]
lrp5 (108942335): low-density lipoprotein receptor-related protein 5 [K03068]
108942571: low-density lipoprotein receptor-related protein 6 [K03068]
114910567: low-density lipoprotein receptor-related protein 6-like [K03068]
108920063: glycogen synthase kinase-3 beta isoform X1 [K03083; EC 2.7.11.26]
gsk3ba (108929508): glycogen synthase kinase-3 beta-like isoform X1 [K03083; EC 2.7.11.26]
wnt1 (108939183): protein Wnt-1 [K03209]
egfra (108937670): epidermal growth factor receptor isoform X1 [K04361; EC 2.7.10.1]
fgfr1b (108923597): fibroblast growth factor receptor 1-A-like isoform X1 [K04362; EC 2.7.10.1]
fgfr1a (108929518): fibroblast growth factor receptor 1-A-like isoform X1 [K04362; EC 2.7.10.1]
pdgfra (108922803): platelet-derived growth factor receptor alpha isoform X2 [K04363; EC 2.7.10.1]
raf1a (108925552): RAF proto-oncogene serine\/threonine-protein kinase-like isoform X1 [K04366; EC 2.7.11.1]
raf1b (108929807): RAF proto-oncogene serine/threonine-protein kinase isoform X1 [K04366; EC 2.7.11.1]
map2k1 (108926724): dual specificity mitogen-activated protein kinase kinase 1 isoform X1 [K04368; EC 2.7.12.2]
map2k2a (108919814): dual specificity mitogen-activated protein kinase kinase 2 [K04369; EC 2.7.12.2]
map2k2 (108921692): dual specificity mitogen-activated protein kinase kinase 2 isoform X1 [K04369; EC 2.7.12.2]
mapk1 (108920146): mitogen-activated protein kinase 1 [K04371; EC 2.7.11.24]
108933025: mitogen-activated protein kinase 1 [K04371; EC 2.7.11.24]
mapk3 (108941664): mitogen-activated protein kinase 1-like [K04371; EC 2.7.11.24]
108936851: axin-2-like [K04385]
axin2 (108940092): axin-2 [K04385]
108933523: ras-related C3 botulinum toxin substrate 1 [K04392]
rac1 (108940105): ras-related C3 botulinum toxin substrate 1 isoform X1 [K04392]
cdc42l (108922119): cell division control protein 42 homolog [K04393]
cdc42 (108938226): cell division control protein 42 homolog isoform X1 [K04393]
108940272: cell division control protein 42 homolog isoform X1 [K04393]
stk3 (108940739): serine\/threonine-protein kinase 3 [K04412]
taok1b (108921265): serine\/threonine-protein kinase TAO1 [K04429; EC 2.7.11.1]
taok3a (108927308): serine\/threonine-protein kinase TAO3 isoform X1 [K04429; EC 2.7.11.1]
taok1a (108932067): serine\/threonine-protein kinase TAO1-like [K04429; EC 2.7.11.1]
taok2b (108933009): serine\/threonine-protein kinase TAO2-like isoform X1 [K04429; EC 2.7.11.1]
taok2a (108941619): serine\/threonine-protein kinase TAO2 isoform X1 [K04429; EC 2.7.11.1]
map2k3 (108923933): dual specificity mitogen-activated protein kinase kinase 3 [K04432; EC 2.7.12.2]
108941534: dual specificity mitogen-activated protein kinase kinase 6-like isoform X1 [K04432; EC 2.7.12.2]
mapk8a (108918109): mitogen-activated protein kinase 8 isoform X1 [K04440; EC 2.7.11.24]
mapk8b (108918907): mitogen-activated protein kinase 8B isoform X1 [K04440; EC 2.7.11.24]
108934371: mitogen-activated protein kinase 9-like isoform X1 [K04440; EC 2.7.11.24]
mapk10 (108935733): mitogen-activated protein kinase 10 isoform X1 [K04440; EC 2.7.11.24]
mapk9 (108936860): mitogen-activated protein kinase 9-like isoform X1 [K04440; EC 2.7.11.24]
mapk13 (108928253): mitogen-activated protein kinase 13-like [K04441; EC 2.7.11.24]
mapk11 (108931109): mitogen-activated protein kinase 11 [K04441; EC 2.7.11.24]
mapk12a (108931124): mitogen-activated protein kinase 12-like isoform X1 [K04441; EC 2.7.11.24]
108938227: mitogen-activated protein kinase 14A isoform X1 [K04441; EC 2.7.11.24]
108939429: mitogen-activated protein kinase 14A-like [K04441; EC 2.7.11.24]
chuk (108933554): inhibitor of nuclear factor kappa-B kinase subunit alpha [K04467; EC 2.7.11.10]
tcf7l1a (108923598): transcription factor 7-like 1 [K04490]
tcf7l1b (108929514): transcription factor 7-like 1 [K04490]
108932732: transcription factor 7-like 2 [K04491]
tcf7l2 (108940446): transcription factor 7-like 2 [K04491]
ep300b (108926053): histone acetyltransferase p300-like isoform X1 [K04498; EC 2.3.1.48]
crebbpb (108928855): CREB-binding protein isoform X1 [K04498; EC 2.3.1.48]
108930203: CREB-binding protein-like isoform X1 [K04498; EC 2.3.1.48]
ep300a (108939897): histone acetyltransferase p300 isoform X1 [K04498; EC 2.3.1.48]
psen1 (108919370): presenilin-1-like isoform X1 [K04505; EC 3.4.23.-]
vangl1 (108920090): vang-like [K04510]
108937500: vang-like [K04510]
vangl2 (108937876): vang-like [K04510]
prickle3 (108918278): prickle [K04511]
prickle2b (108923448): prickle [K04511]
prickle1a (108931333): prickle [K04511]
prickle3 (108934845): prickle [K04511]
108939431: prickle [K04511]
108942445: prickle [K04511]
108930785: disheveled-associated activator of morphogenesis 1-like [K04512]
108918464: rho-related GTP-binding protein RhoA-C [K04513]
rhocb (108928229): rho-related GTP-binding protein RhoC [K04513]
108930482: rho-related GTP-binding protein RhoA-D-like [K04513]
108933842: transforming protein RhoA-like [K04513]
108939298: rho-related GTP-binding protein RhoA-C [K04513]
rhoab (108940270): transforming protein RhoA [K04513]
rock1 (108937735): rho-associated protein kinase 1 isoform X1 [K04514; EC 2.7.11.39]
psen2 (108927122): presenilin-2 [K04522; EC 3.4.23.-]
celsr1a (108920788): cadherin EGF LAG seven-pass G-type receptor 1 [K04600]
celsr2 (108922709): cadherin EGF LAG seven-pass G-type receptor 2-like [K04601]
celsr2 (108931213): cadherin EGF LAG seven-pass G-type receptor 2 [K04601]
celsr3 (108940266): cadherin EGF LAG seven-pass G-type receptor 3 isoform X1 [K04602]
nfkbiab (108919418): NF-kappa-B inhibitor alpha [K04734]
108923979: NF-kappa-B inhibitor alpha-like [K04734]
rela (108934391): transcription factor p65 [K04735]
108927986: sodium channel protein type 4 subunit alpha-like [K04838]
108931972: sodium channel protein type 4 subunit alpha-like [K04838]
108919108: sodium channel subunit beta-1-like [K04845]
scn1ba (108919194): sodium channel subunit beta-1-like isoform X1 [K04845]
108933392: sodium channel subunit beta-1-like [K04845]
scn2b (108932339): voltage-gated sodium channel type II beta [K04846]
scn3b (108928776): voltage-gated sodium channel type III beta [K04847]
108936061: voltage-gated sodium channel type III beta [K04847]
scn4ba (108932185): sodium channel subunit beta-4 [K04848]
108934289: sodium channel subunit beta-4-like [K04848]
erbb2 (108919192): receptor tyrosine-protein kinase erbB-2 [K05083; EC 2.7.10.1]
108922533: receptor tyrosine-protein kinase erbB-2-like [K05083; EC 2.7.10.1]
igf1ra (108926605): insulin-like growth factor 1 receptor isoform X1 [K05087; EC 2.7.10.1]
108941092: insulin-like growth factor 1 receptor [K05087; EC 2.7.10.1]
pdgfrb (108936824): LOW QUALITY PROTEIN: platelet-derived growth factor receptor beta [K05089; EC 2.7.10.1]
flt4 (108930359): vascular endothelial growth factor receptor 3 isoform X1 [K05097; EC 2.7.10.1]
kdr (108922800): vascular endothelial growth factor receptor 2 isoform X1 [K05098; EC 2.7.10.1]
108918795: hepatocyte growth factor receptor-like isoform X3 [K05099; EC 2.7.10.1]
met (108931650): hepatocyte growth factor receptor-like [K05099; EC 2.7.10.1]
108921462: tyrosine-protein kinase RYK-like isoform X1 [K05128; EC 2.7.10.1]
ryk (108926074): tyrosine-protein kinase RYK-like [K05128; EC 2.7.10.1]
gabra6a (108929685): gamma-aminobutyric acid receptor subunit alpha-6-like [K05175]
gabra1 (108929740): gamma-aminobutyric acid receptor subunit alpha-1 [K05175]
gabra6b (108934165): gamma-aminobutyric acid receptor subunit alpha-6 isoform X2 [K05175]
108920432: gamma-aminobutyric acid receptor subunit beta-3-like isoform X1 [K05181]
108938825: gamma-aminobutyric acid receptor subunit beta-1-like [K05181]
gabrd (108931080): gamma-aminobutyric acid receptor subunit delta [K05184]
108940431: gamma-aminobutyric acid receptor subunit pi-like [K05189]
108920311: gamma-aminobutyric acid receptor subunit rho-2-like isoform X1 [K05190]
gabrb4 (108934199): gamma-aminobutyric acid receptor subunit theta [K05192]
108928239: arginine-glutamic acid dipeptide repeats protein [K05628]
rere (108933885): arginine-glutamic acid dipeptide repeats protein [K05628]
108934563: cadherin-1-like [K05689]
cdh31 (108934571): B-cadherin-like [K05689]
114911890: cadherin-1-like [K05689]
ctnna2 (108924500): catenin alpha [K05691]
108926137: catenin alpha [K05691]
ctnna1 (108930123): catenin alpha [K05691]
108922513: actin, cytoplasmic type 5-like [K05692]
108922518: actin, cytoplasmic type 5-like [K05692]
108922540: actin, cytoplasmic 1 [K05692]
actb (108926888): actin, cytoplasmic 1 [K05692]
actn1 (108919448): alpha-actinin-1 isoform X1 [K05699]
108924087: alpha-actinin-1-like isoform X1 [K05699]
actn4 (108928746): alpha-actinin-4 isoform X1 [K05699]
108918053: vinculin-like isoform X1 [K05700]
108939667: vinculin isoform X1 [K05700]
afdna (108928525): afadin [K05702]
ptk2aa (108922037): focal adhesion kinase 1 isoform X1 [K05725; EC 2.7.10.2]
108940645: focal adhesion kinase 1-like isoform X1 [K05725; EC 2.7.10.2]
arhgap35a (108932394): rho GTPase-activating protein 35 isoform X1 [K05732]
108934386: rho GTPase-activating protein 35-like [K05732]
enah (108925165): enabled [K05746]
cyfip1 (108933202): cytoplasmic FMR1-interacting protein 1 [K05749]
108934408: cytoplasmic FMR1-interacting protein 2 isoform X1 [K05749]
cyfip2 (108936855): cytoplasmic FMR1-interacting protein 2-like isoform X2 [K05749]
brk1 (108923374): chromosome 3 open reading frame 10 [K05752]
108936997: chromosome 3 open reading frame 10 [K05752]
wasf1 (108920433): WAS protein family, member 1 [K05753]
arpc5l (108921886): actin-related protein 2/3 complex subunit 5-like protein [K05754]
108922575: actin-related protein 2/3 complex subunit 5-like protein [K05754]
arpc5a (108934947): actin-related protein 2/3 complex subunit 5-like [K05754]
arpc5b (108935559): actin-related protein 2/3 complex subunit 5 [K05754]
114910767: actin-related protein 2/3 complex subunit 5-like protein [K05754]
108929764: actin-related protein 2/3 complex subunit 4 isoform X1 [K05755]
108936968: actin-related protein 2/3 complex subunit 4-like isoform X1 [K05755]
108921939: actin-related protein 2/3 complex subunit 3-B [K05756]
arpc3 (108936255): actin-related protein 2/3 complex subunit 3-B-like [K05756]
arpc1a (108922492): actin-related protein 2/3 complex subunit 1A-like [K05757]
108922520: actin-related protein 2/3 complex subunit 1B-like [K05757]
108926932: actin-related protein 2/3 complex subunit 1A [K05757]
108927202: actin-related protein 2/3 complex subunit 1B-like [K05757]
108937245: actin-related protein 2/3 complex subunit 1A-A-like [K05757]
arpc2 (108924304): actin-related protein 2/3 complex subunit 2 [K05758]
108928795: actin-related protein 2/3 complex subunit 2-A-like [K05758]
ptk2bb (108924101): protein-tyrosine kinase 2-beta-like isoform X1 [K05871; EC 2.7.10.2]
ptk2ba (108934847): protein-tyrosine kinase 2-beta-like [K05871; EC 2.7.10.2]
pals1a (108922994): MAGUK p55 subfamily member 5 [K06091]
pals1b (108924130): MAGUK p55 subfamily member 5-A-like isoform X1 [K06091]
108925694: multiple PDZ domain protein [K06095]
mpdz (108938787): multiple PDZ domain protein [K06095]
amotl1 (108932220): angiomotin-like protein 1 isoform X1 [K06104]
psenen (108930318): presenilin enhancer 2 [K06170]
ncstn (108937861): nicastrin [K06171]
108919391: serine/threonine-protein phosphatase alpha-2 isoform-like [K06269; EC 3.1.3.16]
108921956: serine/threonine-protein phosphatase PP1-gamma catalytic subunit-like [K06269; EC 3.1.3.16]
108922004: serine/threonine-protein phosphatase PP1-beta catalytic subunit-like [K06269; EC 3.1.3.16]
108929319: serine/threonine-protein phosphatase PP1-beta catalytic subunit-like isoform X1 [K06269; EC 3.1.3.16]
108934323: serine/threonine-protein phosphatase PP1-beta catalytic subunit [K06269; EC 3.1.3.16]
ppp1cc (108936091): serine/threonine-protein phosphatase PP1-gamma catalytic subunit [K06269; EC 3.1.3.16]
ppp1caa (108941815): serine/threonine-protein phosphatase alpha-2 isoform-like [K06269; EC 3.1.3.16]
vaspb (108927249): vasodilator-stimulated phosphoprotein [K06274]
cdh5 (108934713): cadherin-5 [K06533]
108921680: 14-3-3 protein epsilon-like isoform X1 [K06630]
ywhae1 (108933473): 14-3-3 protein epsilon isoform X1 [K06630]
108919823: disintegrin and metalloproteinase domain-containing protein 10-like [K06704; EC 3.4.24.81]
adam10 (108926731): disintegrin and metalloproteinase domain-containing protein 10 [K06704; EC 3.4.24.81]
108931162: disintegrin and metalloproteinase domain-containing protein 10-like [K06704; EC 3.4.24.81]
108931848: cadherin-2-like [K06736]
108937722: cadherin-2-like [K06736]
108936528: cadherin-4-like [K06797]
108936988: cadherin-4 isoform X1 [K06797]
108923313: cadherin-6-like isoform X2 [K06798]
108927709: cadherin-6-like [K06798]
cdh7a (108937738): cadherin-7-like [K06799]
108942200: cadherin-7-like [K06799]
108926262: LOW QUALITY PROTEIN: cadherin-8-like [K06800]
cdh8 (108934509): cadherin-8-like isoform X1 [K06800]
108927648: cadherin-10-like [K06802]
108926185: cadherin-11-like [K06803]
cdh11 (108934640): cadherin-11-like [K06803]
114909794: cadherin-11-like [K06803]
cdh12 (108927604): cadherin-12 [K06804]
cdh18 (108927649): cadherin-18 [K06805]
108923312: cadherin-20-like isoform X1 [K06807]
cdh20 (108927557): cadherin-20 [K06807]
cdh13 (108918994): cadherin-13 isoform X1 [K06808]
cdh15 (108934572): cadherin-15 [K06809]
cdh16 (108934564): cadherin-16 [K06810]
cdh17 (108940554): cadherin-17 [K06811]
cdh22 (108936390): cadherin-22 [K06812]
cdh23 (108925815): cadherin-23 [K06813]
ikbkb (108920198): inhibitor of nuclear factor kappa-B kinase subunit beta [K07209; EC 2.7.11.10]
ikbkg (108918214): NF-kappa-B essential modulator-like isoform X1 [K07210]
108939062: NF-kappa-B essential modulator-like isoform X1 [K07210]
gja1b (108928553): gap junction alpha-1 protein [K07372]
108934527: gap junction alpha-1 protein-like [K07372]
108931669: desmoglein-2-like [K07597]
108931679: desmoglein-2-like [K07597]
108931689: desmoglein-4-like [K07597]
108937593: desmoglein-2-like [K07597]
114909177: desmoglein-2-like [K07597]
dsc2l (108931928): desmocollin-2 [K07601]
108937527: desmocollin-3-like [K07601]
108925406: keratin, type I cytoskeletal 14-like [K07604]
krt18a.1 (108939354): keratin, type I cytoskeletal 18-like [K07604]
108941076: keratin, type I cytoskeletal 13-like [K07604]
108941077: keratin, type I cytoskeletal 13-like [K07604]
vim (108918876): vimentin [K07606]
108929493: vimentin-like [K07606]
108939023: vimentin-like [K07606]
desmb (108920718): desmin [K07610]
kras (108926679): GTPase KRas isoform X1 [K07827]
108933921: GTPase KRas-like [K07827]
108941738: GTPase HRas-like [K07827]
114909046: GTPase KRas-like [K07827]
nras (108928283): GTPase NRas isoform X1 [K07828]
108934552: Ras-related protein R-Ras2 [K07830]
rras2 (108939317): Ras-related protein R-Ras2 [K07830]
rras (108941689): Ras-related protein R-Ras2 [K07830]
108941969: ras-related protein M-Ras isoform X1 [K07831]
rac3 (108940081): Ras-related C3 botulinum toxin substrate 3 [K07861]
lats2 (108926862): LOW QUALITY PROTEIN: serine\/threonine-protein kinase LATS2 [K08791; EC 2.7.11.1]
lats1 (108929176): serine\/threonine-protein kinase LATS1 [K08791; EC 2.7.11.1]
csnk1a1 (108923086): casein kinase I isoform X1 [K08957; EC 2.7.11.1]
108931409: transcriptional enhancer factor TEF-3-like [K09448]
108934637: transcriptional enhancer factor TEF-1 isoform X1 [K09448]
tead3a (108939290): transcriptional enhancer factor TEF-5-like isoform X1 [K09448]
108918758: junction plakoglobin [K10056]
myo1d (108918766): unconventional myosin-Id [K10356]
myo1f (108919919): unconventional myosin-If-like [K10356]
108921668: unconventional myosin-Ic-like isoform X1 [K10356]
108922323: unconventional myosin-Ib-like isoform X1 [K10356]
myo1ea (108926727): unconventional myosin-Ie isoform X1 [K10356]
myo1b (108929006): unconventional myosin-Ib isoform X1 [K10356]
108931144: unconventional myosin-Ie-like isoform X1 [K10356]
myo1g (108931786): unconventional myosin-Ig-like [K10356]
myo1ha (108932534): unconventional myosin-Ih [K10356]
myo1hb (108933456): unconventional myosin-Ih-like [K10356]
myo1c (108933470): unconventional myosin-Ic isoform X1 [K10356]
108938894: unconventional myosin-Ie-like isoform X1 [K10356]
myo1eb (108941923): unconventional myosin-Ie-like [K10356]
108921292: unconventional myosin-VIIa-like [K10359]
myo7aa (108924650): unconventional myosin-VIIa [K10359]
fmn1 (108928291): formin 1 [K10367]
108938168: plakophilin-1-like [K10387]
pkp2 (108933875): plakophilin 2 [K12642]
erbin (108929923): erbb2-interacting protein [K12796]
ppp1r1b (108919778): protein phosphatase 1 regulatory subunit 1B [K15494]
108941598: protein phosphatase 1 regulatory subunit 1B [K15494]
ywhaz (108919307): 14-3-3 protein zeta/delta-like [K16197]
ywhaqb (108923223): 14-3-3 protein zeta-like [K16197]
ywhaba (108928396): 14-3-3 protein beta/alpha-1 [K16197]
ywhaqa (108929325): 14-3-3 protein theta-like [K16197]
108930462: 14-3-3 protein beta/alpha-A [K16197]
108940674: 14-3-3 protein zeta-like [K16197]
ywhag1 (108928261): 14-3-3 protein gamma-1 [K16198]
ywhah (108935805): 14-3-3 protein gamma [K16198]
108938343: 14-3-3 protein gamma-1-like [K16198]
108925319: protocadherin alpha-C2-like isoform X1 [K16493]
108934193: protocadherin alpha-C2-like isoform X1 [K16493]
108925239: protocadherin gamma-C5-like [K16497]
108925318: protocadherin gamma-C5-like isoform X1 [K16497]
108934196: protocadherin gamma-C5-like isoform X1 [K16497]
114912122: protocadherin gamma-C5-like [K16497]
108918283: protocadherin-9-like [K16498]
pcdh7b (108924190): protocadherin-7 isoform X1 [K16498]
pcdh20l (108925375): protocadherin-20-like [K16498]
pcdh1b (108925448): protocadherin-1 isoform X1 [K16498]
pcdh11 (108925474): protocadherin-11 X-linked-like isoform X1 [K16498]
108929120: protocadherin-20-like [K16498]
pcdh9 (108930581): protocadherin-9 isoform X1 [K16498]
108934241: protocadherin-1-like [K16498]
108942365: protocadherin-20-like [K16498]
108918303: protocadherin-17-like isoform X1 [K16499]
pcdh19 (108922989): protocadherin-19 isoform X2 [K16499, K28837]
pcdh12 (108925264): protocadherin-12 [K16499]
108925503: protocadherin beta-15-like [K16499]
108925680: protocadherin-18 isoform X1 [K16499]
pcdh10a (108925909): protocadherin-10 isoform X1 [K16499]
108927839: protocadherin-17-like isoform X1 [K16499]
108928521: protocadherin-8 [K16499]
108930750: protocadherin-18-like isoform X1 [K16499]
pcdh10b (108930763): protocadherin-10-like isoform X1 [K16499]
108931007: protocadherin-19-like isoform X1 [K16499, K28837]
pcdh8.2 (108942349): protocadherin-8-like [K16499]
pcdh8.1 (108942358): protocadherin-8-like [K16499]
108932723: protocadherin-15-like [K16500]
pcdh15b (108939737): protocadherin-15 [K16500]
fat2 (108923067): protocadherin Fat 2 [K16506]
fat1a (108924461): protocadherin Fat 1 isoform X1 [K16506]
fat3a (108932215): protocadherin Fat 3 [K16506]
dchs2 (108924473): protocadherin-23 isoform X1 [K16507]
dchs1b (108936190): protocadherin-16-like [K16507]
108941801: protocadherin-16-like [K16507]
fat4 (108938712): protocadherin Fat 4 [K16669]
108930938: LIM domain-containing protein ajuba-like [K16682]
wtip (108932949): Wilms tumor protein 1-interacting protein homolog isoform X1 [K16682]
limd1 (108935713): LIM domain-containing protein 1 isoform X1 [K16682]
114911947: LOW QUALITY PROTEIN: LIM domain-containing protein ajuba-like [K16682]
wwc1 (108920000): protein KIBRA [K16685]
sav1 (108919459): scaffold protein salvador [K16686]
yap1 (108941885): transcriptional coactivator YAP1 [K16687]
108921445: WW domain-containing transcription regulator protein 1 [K16820]
wwtr1 (108939352): WW domain-containing transcription regulator protein 1 [K16820]
108927095: actin-related protein 2-B-like [K17260]
actr2a (108933721): actin-related protein 2 [K17260]
rock2a (108922224): rho-associated protein kinase 2 isoform X1 [K17388; EC 2.7.11.39]
108929341: rho-associated protein kinase 2-like isoform X1 [K17388; EC 2.7.11.39]
108922246: actin-related protein 3 [K18584]
actr3b (108931578): actin-related protein 3B [K18584]
114912293: actin-related protein 3 [K18584]
shoc2 (108918827): leucine-rich repeat protein SHOC2 [K19613]
108921258: ankyrin repeat domain-containing protein 6-like isoform X1 [K21435]
ankrd6b (108929387): ankyrin repeat domain-containing protein 6 isoform X1 [K21435]
ush1c (108942341): harmonin [K21877]
ush1ga (108922530): Usher syndrome type-1G protein homolog [K21878]
ush1gb (108924716): Usher syndrome type-1G protein [K21878]
108922517: transmembrane channel-like protein 6 [K21988]
tmc4 (108924110): transmembrane channel-like protein 4 [K21988]
tmc5 (108926480): transmembrane channel-like protein 5 [K21988]
tmc6b (108930255): transmembrane channel-like protein 6 [K21988]
tmc8 (108930256): transmembrane channel-like protein 7 isoform X1 [K21988]
tmc2a (108931317): transmembrane channel-like protein 2-A [K21988]
tmc2b (108938960): transmembrane channel-like protein 2-B [K21988]
tmc1 (108938961): transmembrane channel-like protein 1 [K21988]
tmc3 (108940869): transmembrane channel-like protein 3 [K21988]
108942001: transmembrane channel-like protein 3 [K21988]
108936328: LOW QUALITY PROTEIN: cadherin-like protein 26 [K22658]
cdh26.1 (108936911): cadherin-like protein 26 [K22658]
cdh26.2 (108936920): cadherin-like protein 26 [K22658]
lima1a (108939294): LIM domain and actin-binding protein 1-like [K23026]
evla (108941453): Ena/VASP-like protein [K23487]
108933734: catenin delta-2 [K23491]
ctnnd2 (108935566): catenin delta-2 [K23491]
cib2 (108941043): calcium and integrin-binding family member 2 [K23837]
108942088: calcium and integrin-binding family member 2-like [K23837]
108918345: LHFPL tetraspan subfamily member 4 protein-like isoform X1 [K23893]
108918648: LHFPL tetraspan subfamily member 3 protein isoform X2 [K23893]
lhfpl6 (108921374): LHFPL tetraspan subfamily member 6 protein [K23893]
lhfpl2a (108924959): LHFPL tetraspan subfamily member 2 protein [K23893]
108931218: LHFPL tetraspan subfamily member 5 protein-like [K23893]
108931374: LHFPL tetraspan subfamily member 3 protein [K23893]
lhfpl4b (108934734): LHFPL tetraspan subfamily member 3 protein-like [K23893]
lhfpl5a (108938179): LHFPL tetraspan subfamily member 5 protein-like [K23893]
108938576: LHFPL tetraspan subfamily member 2a protein-like [K23893]
108939217: LHFPL tetraspan subfamily member 4 protein [K23893]
108941472: LHFPL tetraspan subfamily member 6 protein-like [K23893]
108931677: transmembrane inner ear expressed protein-like [K23907]
tmie (108940140): transmembrane inner ear expressed protein [K23907]
108940919: plakophilin 3 [K28841]
